# Chromatin organisation > post-translational histone modification > PRC1 bifunctional histone ubiquitination and methylation reader complex > associated factors > methylation reader (SHL/EBS)

Organism: Chara braunii
Source: MapMan bin assignment (PLAZA 5.0)

Genes assigned to this bin (1):
- CBR_g22237

Identifier: 12.3.6.2.1
Parent bin: Chromatin organisation > post-translational histone modification > PRC1 bifunctional histone ubiquitination and methylation reader complex > associated factors
